Membrane bioenergetics in Arthrobacter luteolus NBRC 107841
Subsystem of EMBL GEMs Arthrobacter luteolus NBRC 107841, a genome-scale metabolic model of Arthrobacter luteolus NBRC 107841. It holds 3 reactions and 2 genes.
The model file names no subsystems; reactions are grouped by the subsystem or pathway that their identifiers have in BiGG, VMH, KEGG or MetaCyc, so a group may be only a fragment of its pathway.

1. FMN reductase  NADPH dependent (FMNRy)
   FMN + H+ + NADPH => NADP+ + Flavin mononucleotide reduced  (cytosol)

2. NADH dehydrogenase  Menaquinone 7  no proton (NADH4)
   H+ + NADH + Menaquinone 7 => NAD+ + Menaquinol 7  (cytosol)
   Genes: WP_066298810.1 or WP_066301095.1

3. Nitrate reductase (NTR3B)
   2 H+ [cytosol] + Nitrate [cytosol] + Menaquinol 7 [cytosol] => H2O [cytosol] + Nitrite [cytosol] + 2 H+ [extracellular space] + Menaquinone 7 [cytosol]

Genes: WP_066298810.1, WP_066301095.1